Ether lipid metabolism - Dickeya aquatica
KEGG pathway daq00565
Organism: Dickeya aquatica (Prokaryotes > Bacteria > Enterobacteria > Dickeya)
Projected from a reference pathway through KEGG orthologs, so not all of it need apply to this organism.
Class: Metabolism > Lipid metabolism

[Reactions]
  O-1-Alk-1-enyl-2-acyl-sn-glycero-3-phosphoethanolamine => 1-(1-Alkenyl)-sn-glycero-3-phosphoethanolamine. O-1-Alk-1-enyl-2-acyl-sn-glycero-3-phosphoethanolamine + H2O <=> 1-(1-Alkenyl)-sn-glycero-3-phosphoethanolamine + Carboxylate (R07379, EC 3.1.1.4). Catalysed by phospholipase A1/A2: pldA (DAQ1742_04192).
  1-Radyl-2-acyl-sn-glycero-3-phosphocholine => 1-Organyl-2-lyso-sn-glycero-3-phosphocholine. 1-Radyl-2-acyl-sn-glycero-3-phosphocholine + H2O <=> 1-Organyl-2-lyso-sn-glycero-3-phosphocholine + Carboxylate (R07387, EC 3.1.1.4). Catalysed by phospholipase A1/A2: pldA.

[Compounds on the reference map, across all species]
sn-Glycero-3-phosphocholine; Plasmenylcholine; sn-Glycero-3-phosphoethanolamine; 2-Acetyl-1-alkyl-sn-glycero-3-phosphate; 1-Alkyl-sn-glycerol; 1-Alkyl-2-acylglycerol; Acylglycerone phosphate; 1-Alkenyl-2-acylglycerol; O-Alkylglycerone phosphate; 1-Alkyl-2-acetyl-sn-glycerol; 1-Alkyl-sn-glycero-3-phosphate; 1-Organyl-2-lyso-sn-glycero-3-phosphocholine; 1-O-Alkyl-2-acetyl-3-acyl-sn-glycerol; 1-Alkyl-2-acylglycerophosphoethanolamine; 1-(1-Alkenyl)-sn-glycero-3-phosphocholine; 2-Acetyl-1-alkyl-sn-glycero-3-phosphocholine; 1-(1-Alkenyl)-sn-glycero-3-phosphoethanolamine; O-1-Alk-1-enyl-2-acyl-sn-glycero-3-phosphoethanolamine; 1-Radyl-2-acyl-sn-glycero-3-phosphocholine; 2-Acyl-1-alkyl-sn-glycero-3-phosphate; 1-(1-Alkenyl)-sn-glycerol; 1-(1-Alkenyl)-sn-glycero-3-phosphate; 2-Acyl-1-(1-alkenyl)-sn-glycero-3-phosphate; Seminolipid; Galactosyl-1-alkyl-2-acylglycerol

[Related pathways]
  Glycerophospholipid metabolism
